methylerythritol phosphate pathway I

Organism: Cicer arietinum ICC4958
Source: Carietinum_icc4958Cyc enzyme list, placed on PMN pathways by enzyme name (computationally predicted pathway/genome database)

Reactions in order:
1. H+ + pyruvate + D-glyceraldehyde 3-phosphate => 1-deoxy-D-xylulose 5-phosphate + CO2 (EC 2.2.1.7; DXS-RXN)
   enzyme: 1-deoxy-D-xylulose-5-phosphate synthase, encoded by Ca_19079, Ca_06933, Ca_15031, Ca_27360, Ca_02366, Ca_02367, Ca_02368, Ca_20428
2. 1-deoxy-D-xylulose 5-phosphate + NADPH + H+ => 2-C-methyl-D-erythritol 4-phosphate + NADP+ (EC 1.1.1.267; DXPREDISOM-RXN)
   enzyme: 1-deoxy-D-xylulose 5-phosphate reductoisomerase, encoded by Ca_19166, Ca_21184
3. H+ + 2-C-methyl-D-erythritol 4-phosphate + CTP => 4-(cytidine 5'-diphospho)-2-C-methyl-D-erythritol + diphosphate (EC 2.7.7.60; 2.7.7.60-RXN)
   enzyme: 2-C-methyl-D-erythritol 4-phosphate cytidylyltransferase, encoded by Ca_28886, Ca_21810, Ca_21861
4. 4-(cytidine 5'-diphospho)-2-C-methyl-D-erythritol + ATP => H+ + 2-phospho-4-(cytidine 5'-diphospho)-2-C-methyl-D-erythritol + ADP (EC 2.7.1.148; 2.7.1.148-RXN)
   enzyme: 4-(cytidine 5'-diphospho)-2-C-methyl-D-erythritol kinase, encoded by Ca_13012, Ca_28925
5. 2-phospho-4-(cytidine 5'-diphospho)-2-C-methyl-D-erythritol => 2-C-methyl-D-erythritol-2,4-cyclodiphosphate + CMP (EC 4.6.1.12; RXN0-302)
   enzyme: 2-C-methyl-D-erythritol 2,4-cyclodiphosphate synthase, encoded by Ca_02130, Ca_03324, Ca_17517
6. 2-C-methyl-D-erythritol-2,4-cyclodiphosphate + a reduced flavodoxin => (E)-4-hydroxy-3-methylbut-2-en-1-yl diphosphate + an oxidized flavodoxin + H2O + H+ (EC 1.17.7.3; RXN-15878)
   enzyme: 1-hydroxy-2-methyl-2-(E)-butenyl 4-diphosphate synthase, encoded by Ca_28742
7. (E)-4-hydroxy-3-methylbut-2-en-1-yl diphosphate + 2 reduced ferredoxin [iron-sulfur] cluster + 2 H+ => 3-methylbut-3-en-1-yl diphosphate + 2 oxidized ferredoxin [iron-sulfur] cluster + H2O (EC 1.17.7.4; ISPH2-RXN)
   enzyme: isopentenyl-diphosphate:NAD(P)+ oxidoreductase, encoded by Ca_28423, Ca_18761, Ca_18763
8. 3-methylbut-3-en-1-yl diphosphate <=> prenyl diphosphate (EC 5.3.3.2; IPPISOM-RXN)
   enzyme: isopentenyl-diphosphate Delta-isomerase, encoded by Ca_27770, Ca_11967
9. (E)-4-hydroxy-3-methylbut-2-en-1-yl diphosphate + 2 reduced ferredoxin [iron-sulfur] cluster + 2 H+ => prenyl diphosphate + 2 oxidized ferredoxin [iron-sulfur] cluster + H2O (EC 1.17.7.4; RXN0-884)
   enzyme: dimethylallyl-diphosphate:NAD(P)+ oxidoreductase, encoded by Ca_28423, Ca_18761, Ca_18763
   follows step 6

Genes (24): Ca_19079, Ca_06933, Ca_15031, Ca_27360, Ca_02366, Ca_02367, Ca_02368, Ca_20428, Ca_19166, Ca_21184, Ca_28886, Ca_21810, Ca_21861, Ca_13012, Ca_28925, Ca_02130, Ca_03324, Ca_17517, Ca_28742, Ca_28423, Ca_18761, Ca_18763, Ca_27770, Ca_11967

Identifier: NONMEVIPP-PWY
Synonyms: nonmevalonate isopentenyl diphosphate biosynthesis; methylerythritol phosphate degradation; MEP degradation; deoxyxylulose phosphate pathway; DOXP pathway; Rohmer pathway; isopentenyl diphosphate biosynthesis -- mevalonate-independent; nonmevalonate isoprenoid pathway; MEP pathway
Pathway class: Methylerythritol Phosphate Pathways
Part of: superpathway of geranylgeranyl diphosphate biosynthesis II (via MEP)
Linked pathways: 3-methylbut-3-en-1-yl diphosphate -> geranyl diphosphate biosynthesis -> Polyprenyl Biosynthesis; prenyl diphosphate -> geranyl diphosphate biosynthesis; D-glyceraldehyde 3-phosphate -> Glycolysis; pyruvate -> Glycolysis
Evidence in the reference record: experimental

Summary (from the reference record of this pathway):
General Information: The biosynthesis of isopentenyl diphosphate (IPP) occurs via two distinct routes: the mevalonate pathway I (MVA pathway) and the methylerythritol phosphate pathway I (MEP pathway, this pathway). In the former, IPP is synthesized from the condensation of three acetyl-CoA molecules; in contrast, in the MEP pathway IPP is synthesized via the condensation of pyruvate and D-glyceraldehyde 3-phosphate. For many years, the MVA pathway was considered to be the sole source of IPP in all living organisms, however, several inconsistencies led to the discovery of the MEP pathway in bacteria and plants. In plants the MVA pathway is located in the cytosol whilst the MEP pathway is found in plastids. In addition to the plastids of plants, the MEP pathway is present in many bacteria. However, it is not present in mammals.
